MapMan bin: Cell wall organisation > lignin
Species: Anthoceros agrestis
Database: MapMan bin assignment (PLAZA 5.0)
Identifier: 21.6
Parent bin: Cell wall organisation
Child terms with annotated genes: Cell wall organisation > lignin > monolignol biosynthesis (8)

Cell wall organisation > lignin > monolignol biosynthesis (8):
AagrBONN_evm.TU.Sc2ySwM_117.2740, AagrBONN_evm.TU.Sc2ySwM_228.160, AagrBONN_evm.TU.Sc2ySwM_228.2577, AagrBONN_evm.TU.Sc2ySwM_228.2679, AagrBONN_evm.TU.Sc2ySwM_340.217, AagrBONN_evm.TU.Sc2ySwM_344.3193, AagrBONN_evm.TU.Sc2ySwM_362.596, AagrBONN_evm.TU.Sc2ySwM_368.2742
